Methylglyoxal degradation in Sneathiella litorea

Class: Secondary metabolite metabolism. Proteins placed by automatic annotation (unreviewed entries).

Sub-pathway: (R)-lactate from methylglyoxal
Step 2 of 2: hydroxyacylglutathione hydrolase (EC 3.1.2.6). Genes: gloB (GQE98_04750, A0A6L8W628)
  an S-(2-hydroxyacyl)glutathione + H2O = a 2-hydroxy carboxylate + glutathione + H(+) [RHEA:21864]
